Pathway: Glycerolipid metabolism - Clavibacter zhangzhiyongii
KEGG pathway czh00561
Organism: Clavibacter zhangzhiyongii (Prokaryotes > Bacteria > Actinomycetota > Clavibacter)
The steps and any description are KEGG's general ones. This genome's genes are matched to them by orthology.
Class: Metabolism > Lipid metabolism

## Reactions
* 1-Acyl-sn-glycerol 3-phosphate => Phosphatidate. Phosphatidate + CoA <=> 1-Acyl-sn-glycerol 3-phosphate + Acyl-CoA (R02241, EC 2.3.1.51). Catalysed by 1-acyl-sn-glycerol-3-phosphate acyltransferase: H9X71_09445.
* sn-Glycerol 3-phosphate => Glycerol. sn-Glycerol 3-phosphate + H2O <=> Glycerol + Orthophosphate (R00841, EC 3.1.3.21). Catalysed by glycerol-1-phosphatase: H9X71_09970.
* Glycerol => sn-Glycerol 3-phosphate. ATP + Glycerol <=> ADP + sn-Glycerol 3-phosphate (R00847, EC 2.7.1.30). Catalysed by glycerol kinase: glpK (H9X71_09220).
* Digalactosyl-diacylglycerol => 1,2-Diacyl-3-beta-D-galactosyl-sn-glycerol. Digalactosyl-diacylglycerol + H2O <=> 1,2-Diacyl-3-beta-D-galactosyl-sn-glycerol + D-Galactose (R04470, EC 3.2.1.22). Catalysed by alpha-galactosidase: H9X71_01090, H9X71_01335, H9X71_01080.
* Glycerone => Glycerone phosphate. Phosphoenolpyruvate + Glycerone <=> Pyruvate + Glycerone phosphate (R01012, EC 2.7.1.121). Catalysed by phosphoenolpyruvate---glycerone phosphotransferase subunit DhaK: dhaK (H9X71_09210); phosphoenolpyruvate---glycerone phosphotransferase subunit DhaL: dhaL (H9X71_09205); phosphoenolpyruvate---glycerone phosphotransferase subunit DhaM: dhaM (H9X71_09200).
* D-Glycerate => 2-Phospho-D-glycerate. D-Glycerate + ATP <=> 2-Phospho-D-glycerate + ADP (R08572, EC 2.7.1.165). Catalysed by glycerate 2-kinase: H9X71_14675.
* Glycerol <=> D-Glyceraldehyde. Glycerol + NADP+ <=> D-Glyceraldehyde + NADPH + H+ (R01041, EC 1.1.1.2). Catalysed by alcohol dehydrogenase (NADP+): H9X71_02995, H9X71_11855.
